Organism: Mycobacterium helveticum. Proteins placed by automatic annotation (unreviewed entries).

Sub-pathway: N(2)-acetyl-L-ornithine from L-glutamate
Step 1 of 4: amino-acid N-acetyltransferase (EC 2.3.1.1); glutamate N-acetyltransferase (EC 2.3.1.35). Genes: argJ (FPZ47_03215, A0A557XZV9)
  L-glutamate + acetyl-CoA = N-acetyl-L-glutamate + CoA + H(+) [RHEA:24292]
  N(2)-acetyl-L-ornithine + L-glutamate = N-acetyl-L-glutamate + L-ornithine [RHEA:15349]
Step 2 of 4: acetylglutamate kinase (EC 2.7.2.8). Genes: argB (FPZ47_03210, A0A557XZQ8)
  N-acetyl-L-glutamate + ATP = N-acetyl-L-glutamyl 5-phosphate + ADP [RHEA:14629]
Step 3 of 4: N-acetyl-gamma-glutamyl-phosphate reductase (EC 1.2.1.38). Genes: argC (FPZ47_03220, A0A557XZS4)
  N-acetyl-L-glutamate 5-semialdehyde + phosphate + NADP(+) = N-acetyl-L-glutamyl 5-phosphate + NADPH + H(+) [RHEA:21588]
Step 4 of 4: acetylornithine transaminase (EC 2.6.1.11). Genes: argD (FPZ47_03205, A0A557XZW9)
  N(2)-acetyl-L-ornithine + 2-oxoglutarate = N-acetyl-L-glutamate 5-semialdehyde + L-glutamate [RHEA:18049]

Sub-pathway: carbamoyl phosphate from bicarbonate
Step 1 of 1: carbamoyl-phosphate synthase (glutamine-hydrolyzing) (EC 6.3.5.5). Genes: carA (FPZ47_10995, A0A557XVC6)
  hydrogencarbonate + L-glutamine + 2 ATP + H2O = carbamoyl phosphate + L-glutamate + 2 ADP + phosphate + 2 H(+) [RHEA:18633]
  L-glutamine + H2O = L-glutamate + NH4(+) [RHEA:15889]
Step 1 of 1: carbamoyl-phosphate synthase (glutamine-hydrolyzing) (EC 6.3.5.5); carbamoyl-phosphate synthase (ammonia) (EC 6.3.4.16). Genes: carB (FPZ47_11000, A0A557XVE1)
  hydrogencarbonate + L-glutamine + 2 ATP + H2O = carbamoyl phosphate + L-glutamate + 2 ADP + phosphate + 2 H(+) [RHEA:18633]
  hydrogencarbonate + NH4(+) + 2 ATP = carbamoyl phosphate + 2 ADP + phosphate + 2 H(+) [RHEA:18029]

Sub-pathway: L-arginine from L-ornithine and carbamoyl phosphate
Step 2 of 3: argininosuccinate synthase (EC 6.3.4.5). Genes: argG (FPZ47_03190, A0A557XZS2)
  L-citrulline + L-aspartate + ATP = 2-(N(omega)-L-arginino)succinate + AMP + diphosphate + H(+) [RHEA:10932]
Step 3 of 3: argininosuccinate lyase (EC 4.3.2.1). Genes: argH (FPZ47_03185, A0A557XZR4)
  2-(N(omega)-L-arginino)succinate = fumarate + L-arginine [RHEA:24020]

Not placed at a step:
Other members. Genes: argR (FPZ47_03195, A0A557XZT4)

Pathway: L-arginine biosynthesis (amino-acid biosynthesis) in Mycobacterium helveticum.
